NAD Metabolism in Peptoclostridium litorale DSM 5388 W6
Subsystem of EMBL GEMs Peptoclostridium litorale DSM 5388 W6, a genome-scale metabolic model of Peptoclostridium litorale DSM 5388 W6. It holds 5 reactions and 4 genes.
The model file names no subsystems; reactions are grouped by the subsystem or pathway that their identifiers have in BiGG, VMH, KEGG or MetaCyc, so a group may be only a fragment of its pathway.

1. Nicotinate-mononucleotide adenylyltransferase, EC 6.3.5.1
   ATP + Deamino-NAD+ + L-Glutamine + H2O -> AMP + L-Glutamate + H+ + NAD+ + Diphosphate  (cytosol)
   Genes: WP_038262897.1

2. Nicotinamide ribonucleotide phosphohydrolase, EC 3.1.3.5
   H2O + NMN -> Phosphate + N Ribosylnicotinamide C11H15N2O5  (cytosol)
   Genes: WP_038264979.1 or WP_038268174.1

3. Purine nucleoside phosphorylase, EC 2.4.2.1
   Phosphate + N Ribosylnicotinamide C11H15N2O5 <-> H+ + Nicotinamide + Alpha-D-Ribose 1-phosphate  (cytosol)
   Genes: WP_038263477.1

4. Nicotinate D-ribonucleotide synthase (ATP), EC 2.7.1.173
   ATP + Nicotinate D-ribonucleoside -> ADP + H+ + Nicotinate D-ribonucleotide  (cytosol)
   Genes: WP_038264979.1

5. 5'-nucleotidase, EC 3.1.3.5
   H2O + Nicotinate D-ribonucleotide -> Phosphate + Nicotinate D-ribonucleoside  (cytosol)
   Genes: WP_038268174.1

Genes: WP_038262897.1, WP_038264979.1, WP_038268174.1, WP_038263477.1